# Carbapenem biosynthesis - Anaerocolumna chitinilytica
KEGG pathway acht00332
Organism: Anaerocolumna chitinilytica (Prokaryotes > Bacteria > Clostridia > Anaerocolumna)
Derived from the reference map by orthology, which does not show that the pathway is active here.
Class: Metabolism > Biosynthesis of other secondary metabolites

Reactions
- L-Glutamate => L-Glutamyl 5-phosphate. ATP + L-Glutamate <=> ADP + L-Glutamyl 5-phosphate (R00239, EC 2.7.2.11). Catalysed by glutamate 5-kinase: proB (bsdcttw_32660).
- L-Glutamyl 5-phosphate => L-Glutamate 5-semialdehyde. L-Glutamate 5-semialdehyde + Orthophosphate + NADP+ <=> L-Glutamyl 5-phosphate + NADPH + H+ (R03313, EC 1.2.1.41). Catalysed by glutamate-5-semialdehyde dehydrogenase: proA (bsdcttw_32630).
